Styrene degradation - Pseudomonas serboccidentalis
KEGG pathway plis00643
Organism: Pseudomonas serboccidentalis (Prokaryotes > Bacteria > other Gammaproteobacteria > Pseudomonas)
Derived from the reference map by orthology, which does not show that the pathway is active here.
Only part of this genome's gene assignments is listed here.
Class: Metabolism > Xenobiotics biodegradation and metabolism

Reactions
Homogentisate => 4-Maleylacetoacetate. Homogentisate + Oxygen <=> 4-Maleylacetoacetate (R02519, EC 1.13.11.5). Catalysed by homogentisate 1,2-dioxygenase: hmgA (NN484_01160).
4-Maleylacetoacetate <=> 4-Fumarylacetoacetate (R03181, EC 5.2.1.2). Catalysed by maleylacetoacetate isomerase: maiA (NN484_01170).
4-Fumarylacetoacetate => Fumarate + Acetoacetate. Acetoacetate + Fumarate <=> 4-Fumarylacetoacetate + H2O (R01364, EC 3.7.1.2). Catalysed by fumarylacetoacetase: fahA (NN484_01165).
Acrylic acid => Propenoyl-CoA. Acetyl-CoA + Acrylic acid <=> Acetate + Propenoyl-CoA (R05509, EC 2.8.3.12). Catalysed by glutaconate CoA-transferase, subunit A: NN484_02895; glutaconate CoA-transferase, subunit B: NN484_02900.
